Pyruvate fermentation to lactate in Aramus guarauna

Class: Fermentation. Proteins placed by automatic annotation (unreviewed entries).

Sub-pathway: (S)-lactate from pyruvate
Step 1 of 1: L-lactate dehydrogenase (EC 1.1.1.27). Genes: Ldha (ARAGUA_R03260, A0A7L1SLF6), Ldhb (ARAGUA_R07805, A0A7L1SLT5)
  (S)-lactate + NAD(+) = pyruvate + NADH + H(+) [RHEA:23444]
